Organism: Eragrostis curvula
Source: MapMan bin assignment (PLAZA 5.0)

Cryptochrome-mediated photoperception (19):
EJB05_03983, EJB05_04736, EJB05_17965, EJB05_19685, EJB05_21150, EJB05_28116, EJB05_37214, EJB05_37221, EJB05_37811, EJB05_38122, EJB05_41562, EJB05_41838, EJB05_42198, EJB05_43642, EJB05_44190, EJB05_48012, EJB05_48020, EJB05_48117, EJB05_48591

Phototropin-mediated photoperception (8):
EJB05_07857, EJB05_07859, EJB05_22658, EJB05_30167, EJB05_40605, EJB05_50971, EJB05_53326, EJB05_54582

Zeitlupe-mediated photoperception (5):
EJB05_25259, EJB05_42078, EJB05_31134, EJB05_27182, EJB05_27196

PLP-mediated photoperception (1):
EJB05_31094

MapMan bin: External stimuli response > light > UV-A/blue light
Identifier: 26.1.2
Parent bin: External stimuli response > light
Child terms with annotated genes: External stimuli response > light > UV-A/blue light > cryptochrome-mediated photoperception (19); External stimuli response > light > UV-A/blue light > phototropin-mediated photoperception (8); External stimuli response > light > UV-A/blue light > zeitlupe-mediated photoperception (5); External stimuli response > light > UV-A/blue light > PLP-mediated photoperception (1)
